A KEGG organism pathway
Organism: Leptonychotes weddellii (Weddell seal) (Eukaryotes > Animals > Mammals > Carnivora)
The steps and any description are KEGG's general ones. This genome's genes are matched to them by orthology.

## Interactions and regulation (reference wiring, genes placed by orthology)
* HRAS/115936553 [HRAS] activates BRAF/RAF1/ARAF.
* BRAF/RAF1/ARAF activates MAP2K1/MAP2K2 by phosphorylation.
* MAP2K1/MAP2K2 activates MAPK1/MAPK3 by phosphorylation.
* MAPK1/MAPK3 activates RPS6KA5 by phosphorylation.
* FGFR3 acts indirectly on HRAS group (HRAS, KRAS, NRAS, 115936553 [HRAS]).
* HRAS group activates BRAF/RAF1/ARAF.
* RASSF1 has lost its interaction with HRAS group.
* DAPK3 has lost its interaction with MAPK1/MAPK3.
* 102727854 [CDKN2A] has lost its interaction with MDM2.
* MDM2 inhibits TP53.
* CDKN1A has lost its interaction with the complex of CDK4 + CCND1.
* The complex of CDK4 + CCND1 phosphorylates RB1.
* 102727854 [CDKN2A] has lost its interaction with the complex of CDK4 + CCND1.
* E2F1/E2F2/E2F3 dissociates from RB1.

## Genes
* MMP1 (102733100): interstitial collagenase [K01388; EC 3.4.24.7]
* MMP2 (102726609): 72 kDa type IV collagenase [K01398; EC 3.4.24.24]
* MMP9 (102732892): matrix metalloproteinase-9 [K01403; EC 3.4.24.35]
* CDK4 (102746891): cyclin-dependent kinase 4 isoform X1 [K02089; EC 2.7.11.22]
* HRAS (102735541): GTPase HRas [K02833]
* 115936553: GTPase HRas [K02833]
* EGF (102742915): pro-epidermal growth factor isoform X1 [K04357]
* BRAF (102748850): serine/threonine-protein kinase B-raf isoform X1 [K04365; EC 2.7.11.1]
* RAF1 (102726914): RAF proto-oncogene serine/threonine-protein kinase isoform X1 [K04366; EC 2.7.11.1]
* MAP2K1 (102750302): dual specificity mitogen-activated protein kinase kinase 1 [K04368; EC 2.7.12.2]
* MAP2K2 (102745982): dual specificity mitogen-activated protein kinase kinase 2 [K04369; EC 2.7.12.2]
* MAPK1 (102727849): mitogen-activated protein kinase 1 [K04371; EC 2.7.11.24]
* MAPK3 (102730012): mitogen-activated protein kinase 3 [K04371; EC 2.7.11.24]
* MYC (102739954): myc proto-oncogene protein isoform X1 [K04377]
* RPS6KA5 (102731410): ribosomal protein S6 kinase alpha-5 isoform X1 [K04445; EC 2.7.11.1]
* TP53 (102726420): cellular tumor antigen p53 [K04451]
* CCND1 (102747216): G1/S-specific cyclin-D1 [K04503]
* FGFR3 (102747964): fibroblast growth factor receptor 3 isoform X8 [K05094; EC 2.7.10.1]
* VEGFA (102740057): vascular endothelial growth factor A isoform X1 [K05448]
* CDH1 (102728802): cadherin-1 [K05689]
* 102736035: LOW QUALITY PROTEIN: cadherin-1-like [K05689]
* SRC (102734775): proto-oncogene tyrosine-protein kinase Src isoform X3 [K05704; EC 2.7.10.2]
* RB1 (102737296): retinoblastoma-associated protein [K06618]
* E2F3 (102736623): transcription factor E2F3 isoform X1 [K06620]
* 102727854: cyclin-dependent kinase inhibitor 2A [K06621]
* CDKN1A (102737261): cyclin-dependent kinase inhibitor 1 [K06625]
* MDM2 (102730468): E3 ubiquitin-protein ligase Mdm2 isoform X1 [K06643; EC 2.3.2.27]
* KRAS (102727145): GTPase KRas [K07827]
* NRAS (102746431): GTPase NRas [K07828]
* HBEGF (102728810): proheparin-binding EGF-like growth factor isoform X2 [K08523]
* DAPK3 (102744751): death-associated protein kinase 3 [K08803; EC 2.7.11.1]
* ARAF (102736249): serine/threonine-protein kinase A-Raf [K08845; EC 2.7.11.1]
* E2F2 (102749663): transcription factor E2F2 [K09389]
* RASSF1 (102750450): ras association domain-containing protein 1 [K09850]
* CXCL8 (102737756): interleukin-8 [K10030]
* THBS1 (102739409): thrombospondin-1 [K16857]
* E2F1 (102743808): transcription factor E2F1 [K17454]
* UPK3A (102745636): uroplakin-3a [K19520]

Name of this pathway: Bladder cancer - Leptonychotes weddellii (Weddell seal)
KEGG pathway lww05219
Class: Human Diseases > Cancer: specific types
